UDP-alpha-D-glucuronate biosynthesis in Bradyrhizobium nanningense

Class: Nucleotide-sugar biosynthesis. Proteins placed by automatic annotation (unreviewed entries).

Sub-pathway: UDP-alpha-D-glucuronate from UDP-alpha-D-glucose
Step 1 of 1: UDP-glucose 6-dehydrogenase (EC 1.1.1.22). Genes: XH99_37795 (A0A4Q0RS11)
  UDP-alpha-D-glucose + 2 NAD(+) + H2O = UDP-alpha-D-glucuronate + 2 NADH + 3 H(+) [RHEA:23596]
